Prostaglandin biosynthesis in Ictalurus punctatus

Class: Lipid metabolism. Proteins placed by automatic annotation (unreviewed entries).

Member: prostaglandin-E synthase (EC 5.3.99.3). Genes: ptgesl (A0A2D0QX84)
  prostaglandin H2 = prostaglandin E2 [RHEA:12893]
  prostaglandin H2 = (12S)-hydroxy-(5Z,8E,10E)-heptadecatrienoate + malonaldehyde [RHEA:48644]
Member. Genes: PTGS1 (W5UEZ8)
  (9Z,12Z)-octadecadienoate + AH2 + O2 = (9R)-hydroxy-(10E,12Z)-octadecadienoate + A + H2O [RHEA:75447]
  (9Z,12Z)-octadecadienoate + AH2 + O2 = (9S)-hydroxy-(10E,12Z)-octadecadienoate + A + H2O [RHEA:75459]
  (9Z,12Z)-octadecadienoate + AH2 + O2 = (13S)-hydroxy-(9Z,11E)-octadecadienoate + A + H2O [RHEA:75451]
  (9Z,12Z)-octadecadienoate + AH2 + O2 = (13R)-hydroxy-(9Z,11E)-octadecadienoate + A + H2O [RHEA:75455]
Member. Genes: ptgs1 (A0A2D0PMR2)
  (9Z,12Z)-octadecadienoate + AH2 + O2 = (13S)-hydroxy-(9Z,11E)-octadecadienoate + A + H2O [RHEA:75451]
  (9Z,12Z)-octadecadienoate + AH2 + O2 = (13R)-hydroxy-(9Z,11E)-octadecadienoate + A + H2O [RHEA:75455]
  (9Z,12Z)-octadecadienoate + AH2 + O2 = (9R)-hydroxy-(10E,12Z)-octadecadienoate + A + H2O [RHEA:75447]
  (9Z,12Z)-octadecadienoate + AH2 + O2 = (9S)-hydroxy-(10E,12Z)-octadecadienoate + A + H2O [RHEA:75459]
Member. Genes: PTGS2 (W5UCU7), LOC108277763 (A0A2D0SUF2)
  (9Z,12Z)-octadecadienoate + AH2 + O2 = (13S)-hydroxy-(9Z,11E)-octadecadienoate + A + H2O [RHEA:75451]
  (9Z,12Z)-octadecadienoate + AH2 + O2 = (13R)-hydroxy-(9Z,11E)-octadecadienoate + A + H2O [RHEA:75455]
  (9Z,12Z)-octadecadienoate + AH2 + O2 = (9S)-hydroxy-(10E,12Z)-octadecadienoate + A + H2O [RHEA:75459]
  (9Z,12Z)-octadecadienoate + AH2 + O2 = (9R)-hydroxy-(10E,12Z)-octadecadienoate + A + H2O [RHEA:75447]
Member. Genes: LOC108277762 (A0A2D0SV04)
  (9Z,12Z)-octadecadienoate + AH2 + O2 = (9S)-hydroxy-(10E,12Z)-octadecadienoate + A + H2O [RHEA:75459]
  (9Z,12Z)-octadecadienoate + AH2 + O2 = (9R)-hydroxy-(10E,12Z)-octadecadienoate + A + H2O [RHEA:75447]
  (9Z,12Z)-octadecadienoate + AH2 + O2 = (13S)-hydroxy-(9Z,11E)-octadecadienoate + A + H2O [RHEA:75451]
  (9Z,12Z)-octadecadienoate + AH2 + O2 = (13R)-hydroxy-(9Z,11E)-octadecadienoate + A + H2O [RHEA:75455]
